Cell wall organisation > sporopollenin > export > sporopollenin precursor exporter
Cardamine hirsuta, MapMan bin assignment (PLAZA 5.0)

Identifier: 21.8.2.1
Parent bin: Cell wall organisation > sporopollenin > export

Genes assigned to this bin (1):
- CARHR087810
